L-threonine biosynthesis in Myroides marinus

Class: Amino-acid biosynthesis. Proteins placed by automatic annotation (unreviewed entries).

Sub-pathway: L-threonine from L-aspartate
Step 1 of 5: aspartate kinase (EC 2.7.2.4). Genes: AV926_15375 (A0A161S9N6), AV926_01755 (A0A163VW79)
  L-aspartate + ATP = 4-phospho-L-aspartate + ADP [RHEA:23776]
Step 1 of 5: aspartate kinase (EC 2.7.2.4); homoserine dehydrogenase (EC 1.1.1.3). Genes: AV926_09655 (A0A161U693), AV926_06685 (A0A161U9T9)
  L-aspartate + ATP = 4-phospho-L-aspartate + ADP [RHEA:23776]
  L-homoserine + NAD(+) = L-aspartate 4-semialdehyde + NADH + H(+) [RHEA:15757]
  L-homoserine + NADP(+) = L-aspartate 4-semialdehyde + NADPH + H(+) [RHEA:15761]
Step 2 of 5: aspartate-semialdehyde dehydrogenase (EC 1.2.1.11). Genes: asd (AV926_01395, A0A163VUH0)
  L-aspartate 4-semialdehyde + phosphate + NADP(+) = 4-phospho-L-aspartate + NADPH + H(+) [RHEA:24284]
Step 4 of 5: homoserine kinase (EC 2.7.1.39). Genes: thrB (AV926_09660, A0A163Z564)
  L-homoserine + ATP = O-phospho-L-homoserine + ADP + H(+) [RHEA:13985]
Step 5 of 5: threonine synthase (EC 4.2.3.1). Genes: AV926_09665 (A0A163Z572)
  O-phospho-L-homoserine + H2O = L-threonine + phosphate [RHEA:10840]
